# Chromatin organisation > nucleosome remodeling > INO80 chromatin remodeling complex > component ARP5

Organism: Fragaria vesca
Source: MapMan bin assignment (PLAZA 5.0)

Genes assigned to this bin (1):
- FvH4_7g22790

Identifier: 12.4.3.2
Parent bin: Chromatin organisation > nucleosome remodeling > INO80 chromatin remodeling complex
